Other glycan degradation - Methanothermus fervidus
KEGG pathway mfv00511
Organism: Methanothermus fervidus (Prokaryotes > Archaea > Methanobacteriota > Methanothermus)
The steps and any description are KEGG's general ones. This genome's genes are matched to them by orthology.
Class: Metabolism > Glycan biosynthesis and metabolism

Genes:
* Mfer_0546: glycoside hydrolase family 38 [K01191; EC 3.2.1.24]
